Organism: Sulfuritortus calidifontis. Proteins placed by automatic annotation (unreviewed entries).

Sub-pathway: protoheme from protoporphyrin-IX
Step 1 of 1: protoporphyrin ferrochelatase (EC 4.98.1.1); coproporphyrin ferrochelatase (EC 4.99.1.9). Genes: hemH (EDC61_103146, A0A4R3JX65)
  heme b + 2 H(+) = protoporphyrin IX + Fe(2+) [RHEA:22584]
  Fe-coproporphyrin III + 2 H(+) = coproporphyrin III + Fe(2+) [RHEA:49572]

Pathway: protoheme biosynthesis (porphyrin-containing compound metabolism) in Sulfuritortus calidifontis.
